Regulon: maker-scaffold3306-augustus-gene-1.43 targets
Species: Eragrostis tef
Database: PlantRegMap
Method: promoter scan with the factor's binding motif, no further support

Genes with the motif in their promoter (224):
maker-scaffold5820-snap-gene-0.34 augustus_masked-scaffold51-abinit-gene-0.13 maker-scaffold6052-snap-gene-0.46 augustus_masked-scaffold6969-abinit-gene-0.15 maker-scaffold8839-snap-gene-0.31 maker-scaffold4722-augustus-gene-0.28 maker-scaffold4023-augustus-gene-0.42 maker-scaffold2528-snap-gene-1.48 maker-scaffold2031-snap-gene-0.43 maker-scaffold7939-snap-gene-0.27 snap_masked-scaffold7131-abinit-gene-1.5 maker-scaffold106-snap-gene-1.33 maker-scaffold5681-snap-gene-0.39 augustus_masked-scaffold389-abinit-gene-1.7 maker-scaffold2162-augustus-gene-0.39 maker-scaffold882-augustus-gene-1.47 maker-scaffold3400-snap-gene-1.35 snap_masked-scaffold1813-abinit-gene-2.13 maker-scaffold8031-snap-gene-0.22 maker-scaffold4305-augustus-gene-0.37 maker-scaffold1315-snap-gene-0.28 maker-scaffold8131-augustus-gene-0.7 snap_masked-scaffold21-abinit-gene-0.27 maker-scaffold2666-snap-gene-0.29 maker-scaffold6067-snap-gene-0.17
augustus_masked-scaffold3308-abinit-gene-0.3 maker-scaffold5714-augustus-gene-1.23 maker-scaffold2788-augustus-gene-3.39 maker-scaffold9197-snap-gene-0.36 maker-scaffold5572-augustus-gene-0.29 maker-scaffold245-augustus-gene-1.12 augustus_masked-scaffold8674-abinit-gene-0.0 maker-scaffold18031-augustus-gene-0.2 maker-scaffold3908-augustus-gene-0.32 maker-scaffold1577-snap-gene-1.46 augustus_masked-scaffold1065-abinit-gene-0.7 maker-scaffold1490-augustus-gene-0.31 maker-scaffold14600-snap-gene-0.25 maker-scaffold2-augustus-gene-0.27 maker-scaffold10879-augustus-gene-0.29 snap_masked-scaffold4944-abinit-gene-1.21 snap_masked-scaffold1028-abinit-gene-1.21 augustus_masked-scaffold3118-abinit-gene-0.0 maker-scaffold1728-augustus-gene-0.39 maker-scaffold10560-augustus-gene-0.34 maker-scaffold10479-snap-gene-0.5 maker-scaffold7272-snap-gene-0.18 maker-scaffold62-augustus-gene-1.33 maker-scaffold7856-snap-gene-0.36 maker-scaffold7636-snap-gene-0.26
maker-scaffold4052-snap-gene-0.29 maker-scaffold2397-snap-gene-3.28 snap_masked-scaffold2086-abinit-gene-0.11 maker-scaffold705-snap-gene-0.8 maker-scaffold2408-snap-gene-0.34 maker-scaffold3572-augustus-gene-0.36 maker-scaffold2391-snap-gene-0.32 maker-scaffold1770-augustus-gene-1.30 maker-scaffold2566-snap-gene-0.42 maker-scaffold6548-augustus-gene-0.16 maker-scaffold3444-augustus-gene-0.4 maker-scaffold1913-snap-gene-1.54 maker-scaffold277-augustus-gene-0.13 maker-scaffold1669-snap-gene-3.48 maker-scaffold7018-augustus-gene-0.42 maker-scaffold12870-augustus-gene-0.8 maker-scaffold3201-snap-gene-0.32 snap_masked-scaffold6042-abinit-gene-0.23 maker-scaffold440-augustus-gene-1.19 maker-scaffold5350-snap-gene-0.59 maker-scaffold1434-snap-gene-2.36 maker-scaffold2071-augustus-gene-1.42 maker-scaffold7286-augustus-gene-0.21 maker-scaffold3809-augustus-gene-1.40 maker-scaffold10208-augustus-gene-0.38
maker-scaffold5910-augustus-gene-0.4 maker-scaffold1054-augustus-gene-1.14 maker-scaffold1292-snap-gene-2.21 maker-scaffold15626-augustus-gene-0.5 augustus_masked-scaffold2578-abinit-gene-0.5 maker-scaffold2738-augustus-gene-0.38 maker-scaffold3550-augustus-gene-0.25 maker-scaffold4892-snap-gene-0.48 maker-scaffold2168-augustus-gene-0.47 maker-C8429723-snap-gene-0.3 maker-scaffold3648-snap-gene-1.34 maker-scaffold1058-augustus-gene-0.8 maker-scaffold5668-snap-gene-0.36 maker-scaffold12557-snap-gene-0.10 maker-scaffold5815-augustus-gene-0.13 maker-scaffold560-snap-gene-0.33 maker-scaffold8964-augustus-gene-0.29 maker-scaffold4452-snap-gene-0.31 maker-scaffold1798-snap-gene-0.54 maker-scaffold2640-augustus-gene-0.38 augustus_masked-scaffold2045-abinit-gene-3.18 maker-scaffold9165-snap-gene-0.0 augustus_masked-scaffold5524-abinit-gene-1.2 maker-scaffold2575-augustus-gene-1.22 augustus_masked-scaffold396-abinit-gene-2.5
maker-scaffold4116-snap-gene-1.46 maker-scaffold3488-snap-gene-0.34 maker-scaffold282-snap-gene-0.30 maker-scaffold3596-snap-gene-0.21 maker-scaffold101-augustus-gene-1.35 maker-scaffold5152-augustus-gene-1.11 maker-scaffold12271-augustus-gene-0.14 maker-scaffold5398-snap-gene-0.32 maker-scaffold5486-augustus-gene-1.18 maker-scaffold2566-augustus-gene-1.54 maker-scaffold3579-snap-gene-1.39 augustus_masked-scaffold7686-abinit-gene-1.1 augustus_masked-scaffold4689-abinit-gene-0.4 maker-scaffold5041-snap-gene-1.54 maker-scaffold1753-augustus-gene-1.23 maker-scaffold746-snap-gene-0.53 maker-scaffold10010-augustus-gene-0.13 maker-scaffold5436-snap-gene-0.35 maker-scaffold725-snap-gene-1.33 snap_masked-scaffold1083-abinit-gene-0.17 maker-scaffold4511-snap-gene-0.10 augustus_masked-scaffold180-abinit-gene-0.9 snap_masked-scaffold3242-abinit-gene-0.12 maker-scaffold9165-snap-gene-0.1 maker-scaffold2923-augustus-gene-2.24
maker-scaffold3450-snap-gene-0.31 maker-scaffold10847-snap-gene-0.16 snap_masked-scaffold2845-abinit-gene-0.26 augustus_masked-scaffold4-abinit-gene-1.8 snap_masked-scaffold7260-abinit-gene-1.8 maker-scaffold324-snap-gene-1.32 maker-scaffold8589-snap-gene-1.20 maker-scaffold3648-augustus-gene-1.27 maker-scaffold698-augustus-gene-0.44 maker-scaffold5283-snap-gene-0.42 maker-scaffold15928-snap-gene-0.18 maker-scaffold5388-snap-gene-0.46 snap_masked-scaffold181-abinit-gene-1.23 maker-scaffold1995-snap-gene-0.37 augustus_masked-scaffold3330-abinit-gene-0.8 maker-scaffold304-augustus-gene-4.18 maker-scaffold17955-augustus-gene-0.24 maker-scaffold5353-snap-gene-1.29 maker-scaffold3969-augustus-gene-0.15 maker-scaffold7562-snap-gene-1.27 maker-scaffold4009-snap-gene-1.30 augustus_masked-scaffold6146-abinit-gene-0.2 maker-scaffold6672-augustus-gene-0.27 maker-scaffold2452-snap-gene-2.32 maker-scaffold1145-augustus-gene-1.31
maker-scaffold3759-snap-gene-0.38 snap_masked-scaffold3496-abinit-gene-0.24 augustus_masked-scaffold5777-abinit-gene-0.2 maker-scaffold83-snap-gene-0.35 maker-scaffold11832-augustus-gene-0.21 maker-scaffold6057-snap-gene-1.59 snap_masked-scaffold79-abinit-gene-0.10 maker-scaffold3572-snap-gene-0.48 maker-scaffold3688-augustus-gene-2.37 snap_masked-scaffold3039-abinit-gene-0.19 maker-scaffold5306-snap-gene-2.59 maker-scaffold1028-snap-gene-1.39 maker-scaffold2168-augustus-gene-0.49 maker-scaffold106-snap-gene-1.30 augustus_masked-scaffold47-abinit-gene-1.3 maker-scaffold1070-augustus-gene-0.33 maker-scaffold781-augustus-gene-2.31 augustus_masked-scaffold525-abinit-gene-3.11 maker-scaffold66-snap-gene-0.17 maker-scaffold2804-snap-gene-1.23 maker-scaffold2580-augustus-gene-0.29 maker-scaffold2599-augustus-gene-0.15 maker-scaffold4452-augustus-gene-0.27 maker-scaffold7164-snap-gene-0.24 maker-scaffold6057-snap-gene-1.57
maker-scaffold788-snap-gene-0.26 augustus_masked-scaffold8679-abinit-gene-0.4 maker-scaffold364-snap-gene-1.39 maker-scaffold11388-augustus-gene-0.24 maker-scaffold394-snap-gene-0.8 maker-scaffold1293-augustus-gene-0.38 maker-scaffold4044-snap-gene-0.52 maker-scaffold2914-augustus-gene-1.51 maker-scaffold13708-snap-gene-0.26 maker-scaffold1985-snap-gene-0.32 maker-scaffold3651-snap-gene-0.33 augustus_masked-scaffold4414-abinit-gene-0.0 snap_masked-scaffold2057-abinit-gene-0.16 maker-scaffold3839-augustus-gene-0.22 maker-scaffold3213-snap-gene-1.54 maker-scaffold1365-augustus-gene-1.54 maker-scaffold181-snap-gene-3.42 augustus_masked-scaffold2975-abinit-gene-2.9 augustus_masked-scaffold3453-abinit-gene-0.9 maker-scaffold3982-augustus-gene-0.27 snap_masked-scaffold4990-abinit-gene-0.15 snap_masked-scaffold925-abinit-gene-0.22 maker-scaffold5155-augustus-gene-0.25 maker-scaffold12608-snap-gene-0.26 maker-scaffold664-snap-gene-0.33
snap_masked-scaffold6368-abinit-gene-0.9 snap_masked-scaffold4201-abinit-gene-1.5 snap_masked-scaffold3141-abinit-gene-0.16 snap_masked-scaffold3392-abinit-gene-0.27 snap_masked-scaffold9834-abinit-gene-0.1 maker-scaffold6476-augustus-gene-0.33 augustus_masked-scaffold2162-abinit-gene-0.11 snap_masked-scaffold2360-abinit-gene-1.36 maker-scaffold6444-snap-gene-0.23 snap_masked-scaffold3399-abinit-gene-0.12 maker-scaffold10642-snap-gene-0.0 augustus_masked-scaffold4703-abinit-gene-1.15 maker-scaffold4515-snap-gene-2.33 augustus_masked-scaffold1468-abinit-gene-1.11 snap_masked-scaffold5140-abinit-gene-0.16 maker-scaffold5472-snap-gene-0.39 maker-scaffold2533-augustus-gene-0.23 maker-scaffold944-augustus-gene-1.38 maker-scaffold333-snap-gene-0.34 snap_masked-scaffold3727-abinit-gene-0.19 snap_masked-scaffold2176-abinit-gene-0.21 maker-scaffold887-augustus-gene-0.16 augustus_masked-scaffold364-abinit-gene-3.5 maker-scaffold6015-augustus-gene-0.14
